Dimethylallyl diphosphate biosynthesis in Phascolarctos cinereus

Class: Isoprenoid biosynthesis. Proteins placed by automatic annotation (unreviewed entries).

Sub-pathway: dimethylallyl diphosphate from isopentenyl diphosphate
Step 1 of 1: isopentenyl-diphosphate Delta-isomerase (EC 5.3.3.2). Genes: LOC110211222 (A0A6P5KK36)
  isopentenyl diphosphate = dimethylallyl diphosphate [RHEA:23284]
